# Lipid metabolism > lipid degradation > phospholipase activities

Organism: Lactuca sativa
Source: MapMan bin assignment (PLAZA 5.0)

Lipid metabolism > lipid degradation > phospholipase activities > phospholipase A1 activities (22):
- Lsat_1_v5_gn_1_116841
- Lsat_1_v5_gn_1_117180
- Lsat_1_v5_gn_1_117280
- Lsat_1_v5_gn_1_117460
- Lsat_1_v5_gn_1_24360
- Lsat_1_v5_gn_1_67100
- Lsat_1_v5_gn_4_13301
- Lsat_1_v5_gn_4_39640
- Lsat_1_v5_gn_5_153621
- Lsat_1_v5_gn_5_66800
- Lsat_1_v5_gn_5_98501
- Lsat_1_v5_gn_6_25540
- Lsat_1_v5_gn_6_7940
- Lsat_1_v5_gn_6_94020
- Lsat_1_v5_gn_7_12001
- Lsat_1_v5_gn_7_1381
- Lsat_1_v5_gn_7_29201
- Lsat_1_v5_gn_7_42860
- Lsat_1_v5_gn_8_139701
- Lsat_1_v5_gn_8_165301
- Lsat_1_v5_gn_9_680
- Lsat_1_v5_gn_9_97161

Lipid metabolism > lipid degradation > phospholipase activities > phospholipase A2 activities (28):
- Lsat_1_v5_gn_1_105701
- Lsat_1_v5_gn_1_124260
- Lsat_1_v5_gn_1_20661
- Lsat_1_v5_gn_1_20721
- Lsat_1_v5_gn_1_20761
- Lsat_1_v5_gn_1_20861
- Lsat_1_v5_gn_2_114320
- Lsat_1_v5_gn_2_60440
- Lsat_1_v5_gn_4_123961
- Lsat_1_v5_gn_4_167900
- Lsat_1_v5_gn_4_167920
- Lsat_1_v5_gn_4_167960
- Lsat_1_v5_gn_4_168981
- Lsat_1_v5_gn_4_169080
- Lsat_1_v5_gn_4_42000
- Lsat_1_v5_gn_5_188060
- Lsat_1_v5_gn_6_113620
- Lsat_1_v5_gn_6_113640
- Lsat_1_v5_gn_7_17340
- Lsat_1_v5_gn_7_57281
- Lsat_1_v5_gn_7_57361
- Lsat_1_v5_gn_7_57401
- Lsat_1_v5_gn_7_57841
- Lsat_1_v5_gn_8_119240
- Lsat_1_v5_gn_8_19340
- Lsat_1_v5_gn_8_87980
- Lsat_1_v5_gn_9_3620
- Lsat_1_v5_gn_9_69360

Lipid metabolism > lipid degradation > phospholipase activities > phospholipase C activities (4):
- Lsat_1_v5_gn_4_41580
- Lsat_1_v5_gn_4_41620
- Lsat_1_v5_gn_4_81261
- Lsat_1_v5_gn_9_19301

Lipid metabolism > lipid degradation > phospholipase activities > phospholipase D activities (16):
- Lsat_1_v5_gn_1_33321
- Lsat_1_v5_gn_1_44721
- Lsat_1_v5_gn_2_75361
- Lsat_1_v5_gn_3_135001
- Lsat_1_v5_gn_3_21860
- Lsat_1_v5_gn_3_4061
- Lsat_1_v5_gn_3_4321
- Lsat_1_v5_gn_4_37201
- Lsat_1_v5_gn_4_90561
- Lsat_1_v5_gn_5_102100
- Lsat_1_v5_gn_5_132081
- Lsat_1_v5_gn_5_133581
- Lsat_1_v5_gn_5_95680
- Lsat_1_v5_gn_5_95800
- Lsat_1_v5_gn_6_76021
- Lsat_1_v5_gn_7_6880

Identifier: 5.7.2
Parent bin: Lipid metabolism > lipid degradation
Child terms with annotated genes: Lipid metabolism > lipid degradation > phospholipase activities > phospholipase A1 activities (22); Lipid metabolism > lipid degradation > phospholipase activities > phospholipase A2 activities (28); Lipid metabolism > lipid degradation > phospholipase activities > phospholipase C activities (4); Lipid metabolism > lipid degradation > phospholipase activities > phospholipase D activities (16)
